Organism: Medicago truncatula
Source: MapMan bin assignment (PLAZA 5.0)

Genes assigned to this bin (1):
- Medtr1g112240

MapMan bin: Photosynthesis > photophosphorylation > chlororespiration > NADH dehydrogenase-like (NDH) complex > assembly and maintenance > ndhA-specific mRNA splicing factor
Identifier: 1.1.8.1.6.1
Parent bin: Photosynthesis > photophosphorylation > chlororespiration > NADH dehydrogenase-like (NDH) complex > assembly and maintenance
